Nutrient uptake > phosphorus assimilation > phosphate homeostasis > E2 ubiquitin-conjugating protein (PHO2)
Elaeis guineensis, MapMan bin assignment (PLAZA 5.0)

Identifier: 25.3.3.1
Parent bin: Nutrient uptake > phosphorus assimilation > phosphate homeostasis

Genes assigned to this bin (2):
- p5.00_sc00166_p0025
- p5.00_sc00116_p0063
